Protein translocation > peroxisome > importomer translocation system > cargo-receptor docking complex > component Pex14
Oryza alta, MapMan bin assignment (PLAZA 5.0)

Identifier: 23.4.1.2.2
Parent bin: Protein translocation > peroxisome > importomer translocation system > cargo-receptor docking complex

Genes assigned to this bin (6):
GWHGAZTO032310 GWHGAZTO036350 GWHGAZTO041579 GWHGAZTO052951 GWHGAZTO081376 GWHGAZTO085248
